A KEGG organism pathway
Organism: Shewanella zhangzhouensis (Prokaryotes > Bacteria > other Gammaproteobacteria > Shewanella)
Derived from the reference map by orthology, which does not show that the pathway is active here.

Reaction sequence 1:
Step 1: Tetrahydrofolate <=> 5,10-Methylenetetrahydrofolate. 5,10-Methylenetetrahydrofolate + Glycine + H2O <=> Tetrahydrofolate + L-Serine (R00945, EC 2.1.2.1). Catalysed by glycine hydroxymethyltransferase: K0H63_05490.
Step 2: 5,10-Methylenetetrahydrofolate <=> 5,10-Methenyltetrahydrofolate. 5,10-Methylenetetrahydrofolate + NADP+ <=> 5,10-Methenyltetrahydrofolate + NADPH (R01220, EC 1.5.1.5). Catalysed by methylenetetrahydrofolate dehydrogenase (NADP+) / methenyltetrahydrofolate cyclohydrolase: folD (K0H63_06625).
Step 3: 5,10-Methenyltetrahydrofolate <=> 10-Formyltetrahydrofolate. 5,10-Methenyltetrahydrofolate + H2O <=> 10-Formyltetrahydrofolate + H+ (R01655, EC 3.5.4.9). Catalysed by methylenetetrahydrofolate dehydrogenase (NADP+) / methenyltetrahydrofolate cyclohydrolase: folD.
Step 4: 10-Formyltetrahydrofolate <=> Tetrahydrofolate. Tetrahydrofolate + Formate + ATP <=> ADP + Orthophosphate + 10-Formyltetrahydrofolate (R00943, EC 6.3.4.3). Catalysed by formate--tetrahydrofolate ligase: K0H63_17205.

Further reactions:
  L-Methionine => S-Adenosyl-L-methionine. Orthophosphate + Diphosphate + S-Adenosyl-L-methionine <=> ATP + L-Methionine + H2O (R00177, EC 2.5.1.6). Catalysed by S-adenosylmethionine synthetase: K0H63_02725, metK (K0H63_15245).
  5-Methyltetrahydrofolate <=> Tetrahydrofolate. 5-Methyltetrahydrofolate + L-Homocysteine <=> Tetrahydrofolate + L-Methionine (R00946, EC 2.1.1.13). Catalysed by 5-methyltetrahydrofolate--homocysteine methyltransferase: metH (K0H63_04180).
  Tetrahydrofolate <=> 5,10-Methylenetetrahydrofolate. [Protein]-S8-aminomethyldihydrolipoyllysine + Tetrahydrofolate <=> Dihydrolipoylprotein + 5,10-Methylenetetrahydrofolate + Ammonia (R04125, EC 2.1.2.10). Catalysed by glycine cleavage system T protein (aminomethyltransferase): gcvT (K0H63_15060).
  5,10-Methylenetetrahydrofolate <=> Dihydrofolate. dUMP + 5,10-Methylenetetrahydrofolate <=> Dihydrofolate + dTMP (R02101, EC 2.1.1.45). Catalysed by thymidylate synthase: thyA (K0H63_04735).
  Dihydrofolate <=> Tetrahydrofolate. Tetrahydrofolate + NAD+ <=> Dihydrofolate + NADH + H+ (R00936, EC 1.5.1.3). Catalysed by dihydrofolate reductase: folA (K0H63_15560).
  Dihydrofolate <=> Tetrahydrofolate. Tetrahydrofolate + NADP+ <=> Dihydrofolate + NADPH + H+ (R00939, EC 1.5.1.3). Catalysed by dihydrofolate reductase: folA.
  5,10-Methylenetetrahydrofolate => 5-Methyltetrahydrofolate. 5-Methyltetrahydrofolate + NAD+ <=> 5,10-Methylenetetrahydrofolate + NADH + H+ (R07168, EC 1.5.1.54). Catalysed by methylenetetrahydrofolate reductase (NADH): metF (K0H63_17330).
  5,10-Methenyltetrahydrofolate => Folinic acid. Folinic acid <=> 5,10-Methenyltetrahydrofolate + H2O (R02300, EC 2.1.2.10). Catalysed by glycine cleavage system T protein (aminomethyltransferase): gcvT.
  Folinic acid => 5,10-Methenyltetrahydrofolate. ATP + Folinic acid + H+ <=> ADP + Orthophosphate + 5,10-Methenyltetrahydrofolate (R02301, EC 6.3.3.2). Catalysed by 5-formyltetrahydrofolate cyclo-ligase: K0H63_15090.
  5,10-Methenyltetrahydrofolate => Tetrahydrofolate. 5'-Phosphoribosylglycinamide + 5,10-Methenyltetrahydrofolate + H2O <=> 5'-Phosphoribosyl-N-formylglycinamide + Tetrahydrofolate (R04326, EC 2.1.2.2). Catalysed by phosphoribosylglycinamide formyltransferase 1: purN (K0H63_11760).
  10-Formyltetrahydrofolate => Tetrahydrofolate. 10-Formyltetrahydrofolate + H2O <=> Formate + Tetrahydrofolate (R00944, EC 3.5.1.10). Catalysed by formyltetrahydrofolate deformylase: purU (K0H63_06180).
  10-Formyltetrahydrofolate <=> Tetrahydrofolate. 10-Formyltetrahydrofolate + 5'-Phosphoribosylglycinamide <=> Tetrahydrofolate + 5'-Phosphoribosyl-N-formylglycinamide (R04325, EC 2.1.2.2). Catalysed by phosphoribosylglycinamide formyltransferase 1: purN.
  10-Formyltetrahydrofolate <=> Tetrahydrofolate. 10-Formyltetrahydrofolate + 1-(5'-Phosphoribosyl)-5-amino-4-imidazolecarboxamide <=> Tetrahydrofolate + 1-(5'-Phosphoribosyl)-5-formamido-4-imidazolecarboxamide (R04560, EC 2.1.2.3). Catalysed by phosphoribosylaminoimidazolecarboxamide formyltransferase / IMP cyclohydrolase: purH (K0H63_02120).
  Folate => Tetrahydrofolate. Tetrahydrofolate + 2 NAD+ <=> Folate + 2 NADH + 2 H+ (R00937, EC 1.5.1.3). Catalysed by dihydrofolate reductase: folA.
  Folate => Tetrahydrofolate. Tetrahydrofolate + 2 NADP+ <=> Folate + 2 NADPH + 2 H+ (R00940, EC 1.5.1.3). Catalysed by dihydrofolate reductase: folA.
  Folate <=> Dihydrofolate. Dihydrofolate + NAD+ <=> Folate + NADH + H+ (R02235, EC 1.5.1.3). Catalysed by dihydrofolate reductase: folA.
  Folate <=> Dihydrofolate. Dihydrofolate + NADP+ <=> Folate + NADPH + H+ (R02236, EC 1.5.1.3). Catalysed by dihydrofolate reductase: folA.

Other genes on the map:
  gcvP (K0H63_15050): aminomethyl-transferring glycine dehydrogenase [K00281; EC 1.4.4.2]
  lpdA (K0H63_02020): dihydrolipoyl dehydrogenase [K00382; EC 1.8.1.4]
  gcvH (K0H63_15055): glycine cleavage system protein GcvH [K02437]

The pathway described above: One carbon pool by folate - Shewanella zhangzhouensis
KEGG pathway szh00670
Class: Metabolism > Metabolism of cofactors and vitamins

Modules complete in this genome:
  Tetrahydrofolate biosynthesis, GTP => THF (M00126)
  C1-unit interconversion, prokaryotes (M00140)
  Glycine cleavage system (M00621)
